Isopentenyl diphosphate biosynthesis via mevalonate pathway in Streptohalobacillus salinus

Class: Isoprenoid biosynthesis. Proteins placed by automatic annotation (unreviewed entries).

Other members. Genes: DES38_10742 (A0A2V3WA13), DES38_10740 (A0A2V3WCN7)
